UMP biosynthesis via de novo pathway in Saprolegnia parasitica CBS 223.65

Class: Pyrimidine metabolism. Proteins placed by automatic annotation (unreviewed entries).

Sub-pathway: (S)-dihydroorotate from bicarbonate
Step 2 of 3: aspartate carbamoyltransferase (EC 2.1.3.2). Genes: SPRG_05258 (A0A067CTF4)
  carbamoyl phosphate + L-aspartate = N-carbamoyl-L-aspartate + phosphate + H(+) [RHEA:20013]

Sub-pathway: orotate from (S)-dihydroorotate (quinone route)
Step 1 of 1: dihydroorotate dehydrogenase (quinone) (EC 1.3.5.2). Genes: SPRG_13834 (A0A067BRA0)
  (S)-dihydroorotate + a quinone = orotate + a quinol [RHEA:30187]

Sub-pathway: UMP from orotate
Step 2 of 2: orotidine-5'-phosphate decarboxylase (EC 4.1.1.23). Genes: SPRG_09695 (A0A067C2W9)
  orotidine 5'-phosphate + H(+) = UMP + CO2 [RHEA:11596]

Not placed at a step:
Member: dihydroorotate oxidase (fumarate) (EC 1.3.98.1). Genes: SPRG_07872 (A0A067CKV2)
  (S)-dihydroorotate + fumarate = orotate + succinate [RHEA:30059]
Other members. Genes: SPRG_13263 (A0A067BUP4), SPRG_15886 (A0A067BW62)
